Pathway: Tryptophan metabolism - Chryseobacterium taihuense
KEGG pathway ctai00380
Organism: Chryseobacterium taihuense (Prokaryotes > Bacteria > Bacteroidota > Chryseobacterium)
The steps and any description are KEGG's general ones. This genome's genes are matched to them by orthology.
Only part of this genome's gene assignments is listed here.
Class: Metabolism > Amino acid metabolism

Reactions
* 3-Hydroxyanthranilate => Cinnavalininate. 2 3-Hydroxyanthranilate + 4 Oxygen <=> Cinnavalininate + 2 Superoxide + 2 Hydrogen peroxide + 2 H+ (R02670, EC 1.11.1.21, 1.11.1.6). Catalysed by catalase: katE (NCTC12078_00750), katA (NCTC12078_01916); catalase-peroxidase: katG (NCTC12078_00904).
* Indole-3-acetaldehyde => Indole-3-acetate. Indole-3-acetaldehyde + NAD+ + H2O <=> Indole-3-acetate + NADH + H+ (R02678, EC 1.2.1.3). Catalysed by aldehyde dehydrogenase (NAD+): calB (NCTC12078_00245).
* 2-Oxoadipate => Glutaryl-CoA. 2-Oxoadipate + CoA + NAD+ <=> Glutaryl-CoA + CO2 + NADH + H+ (R01933, EC 1.2.1.-). Catalysed by dihydrolipoyl dehydrogenase: NCTC12078_00224, pdhD (NCTC12078_00244), NCTC12078_02998; 2-oxoglutarate dehydrogenase E2 component (dihydrolipoamide succinyltransferase): sucB (NCTC12078_00955), pdhC_2 (NCTC12078_01099).
* Glutaryl-CoA => Crotonoyl-CoA. Glutaryl-CoA + Electron-transferring flavoprotein <=> Crotonoyl-CoA + Reduced electron-transferring flavoprotein + CO2 (R02488, EC 1.3.8.6). Catalysed by glutaryl-CoA dehydrogenase: NCTC12078_00578, NCTC12078_02583.
* Acetoacetyl-CoA => Acetyl-CoA. 2 Acetyl-CoA <=> CoA + Acetoacetyl-CoA (R00238, EC 2.3.1.9). Catalysed by acetyl-CoA C-acetyltransferase: thlA (NCTC12078_00795).
* 5-Hydroxyindoleacetaldehyde => 5-Hydroxyindoleacetate. 5-Hydroxyindoleacetaldehyde + NAD+ + H2O <=> 5-Hydroxyindoleacetate + H+ + NADH (R04903, EC 1.2.1.3). Catalysed by aldehyde dehydrogenase (NAD+): calB.
